Propanoate degradation in Paraburkholderia phenazinium

Class: Organic acid metabolism. Proteins placed by automatic annotation (unreviewed entries).

Member: aconitate hydratase (EC 4.2.1.3); 2-methylcitrate dehydratase (EC 4.2.1.79). Genes: SAMN05444165_0486 (A0A1N6FZZ6)
  citrate = D-threo-isocitrate [RHEA:10336]
  (2S,3S)-2-methylcitrate = 2-methyl-cis-aconitate + H2O [RHEA:17725]
Member: methylisocitrate lyase (EC 4.1.3.30). Genes: prpB (SAMN05444165_2139, A0A1N6IG79)
  (2S,3R)-3-hydroxybutane-1,2,3-tricarboxylate = pyruvate + succinate [RHEA:16809]
